Pathway: Purine metabolism - Leisingera caerulea
KEGG pathway lcae00230
Organism: Leisingera caerulea (Prokaryotes > Bacteria > Alphaproteobacteria > Leisingera)
The steps and any description are KEGG's general ones. This genome's genes are matched to them by orthology.
Class: Metabolism > Nucleotide metabolism

[De novo purine biosynthesis, PRPP + glutamine => IMP (module M00048, complete in this genome)]
Step 1: 5-Phospho-alpha-D-ribose 1-diphosphate + L-Glutamine => 5-Phosphoribosylamine. 5-Phosphoribosylamine + Diphosphate + L-Glutamate <=> L-Glutamine + 5-Phospho-alpha-D-ribose 1-diphosphate + H2O (R01072, EC 2.4.2.14). Catalysed by amidophosphoribosyltransferase: purF (K3721_10890).
Step 2: 5-Phosphoribosylamine => 5'-Phosphoribosylglycinamide. ATP + 5-Phosphoribosylamine + Glycine <=> ADP + Orthophosphate + 5'-Phosphoribosylglycinamide (R04144, EC 6.3.4.13). Catalysed by phosphoribosylamine---glycine ligase: purD (K3721_05405).
Step 3: 5'-Phosphoribosylglycinamide => 5'-Phosphoribosyl-N-formylglycinamide. 10-Formyltetrahydrofolate + 5'-Phosphoribosylglycinamide <=> Tetrahydrofolate + 5'-Phosphoribosyl-N-formylglycinamide (R04325, EC 2.1.2.2). Catalysed by phosphoribosylglycinamide formyltransferase 1: purN (K3721_09730).
Step 4: 5'-Phosphoribosyl-N-formylglycinamide => 2-(Formamido)-N1-(5'-phosphoribosyl)acetamidine. ATP + 5'-Phosphoribosyl-N-formylglycinamide + L-Glutamine + H2O <=> ADP + Orthophosphate + 2-(Formamido)-N1-(5'-phosphoribosyl)acetamidine + L-Glutamate (R04463, EC 6.3.5.3). Catalysed by phosphoribosylformylglycinamidine synthase subunit PurS: purS (K3721_09670); phosphoribosylformylglycinamidine synthase subunit PurQ / glutaminase: purQ (K3721_09665); phosphoribosylformylglycinamidine synthase subunit PurL: purL (K3721_08100).
Step 5: 2-(Formamido)-N1-(5'-phosphoribosyl)acetamidine => Aminoimidazole ribotide. ATP + 2-(Formamido)-N1-(5'-phosphoribosyl)acetamidine <=> ADP + Orthophosphate + Aminoimidazole ribotide (R04208, EC 6.3.3.1). Catalysed by phosphoribosylformylglycinamidine cyclo-ligase: purM (K3721_09735).
Step 6: Aminoimidazole ribotide => 5-Carboxyamino-1-(5-phospho-D-ribosyl)imidazole. ATP + Aminoimidazole ribotide + HCO3- <=> ADP + Orthophosphate + 5-Carboxyamino-1-(5-phospho-D-ribosyl)imidazole (R07404, EC 6.3.4.18). Catalysed by 5-(carboxyamino)imidazole ribonucleotide synthase: K3721_04680.
Step 7: 5-Carboxyamino-1-(5-phospho-D-ribosyl)imidazole <=> 1-(5-Phospho-D-ribosyl)-5-amino-4-imidazolecarboxylate (R07405, EC 5.4.99.18). Catalysed by 5-(carboxyamino)imidazole ribonucleotide mutase: purE (K3721_04685).
Step 8: 1-(5-Phospho-D-ribosyl)-5-amino-4-imidazolecarboxylate <=> 1-(5'-Phosphoribosyl)-5-amino-4-(N-succinocarboxamide)-imidazole. ATP + 1-(5-Phospho-D-ribosyl)-5-amino-4-imidazolecarboxylate + L-Aspartate <=> ADP + Orthophosphate + 1-(5'-Phosphoribosyl)-5-amino-4-(N-succinocarboxamide)-imidazole (R04591, EC 6.3.2.6). Catalysed by phosphoribosylaminoimidazole-succinocarboxamide synthase: K3721_09675.
Step 9: 1-(5'-Phosphoribosyl)-5-amino-4-(N-succinocarboxamide)-imidazole <=> 1-(5'-Phosphoribosyl)-5-amino-4-imidazolecarboxamide. 1-(5'-Phosphoribosyl)-5-amino-4-(N-succinocarboxamide)-imidazole <=> Fumarate + 1-(5'-Phosphoribosyl)-5-amino-4-imidazolecarboxamide (R04559, EC 4.3.2.2). Catalysed by adenylosuccinate lyase: purB (K3721_07475).
Step 10: 1-(5'-Phosphoribosyl)-5-amino-4-imidazolecarboxamide => 1-(5'-Phosphoribosyl)-5-formamido-4-imidazolecarboxamide. 10-Formyltetrahydrofolate + 1-(5'-Phosphoribosyl)-5-amino-4-imidazolecarboxamide <=> Tetrahydrofolate + 1-(5'-Phosphoribosyl)-5-formamido-4-imidazolecarboxamide (R04560, EC 2.1.2.3). Catalysed by phosphoribosylaminoimidazolecarboxamide formyltransferase / IMP cyclohydrolase: purH (K3721_00045).
Step 11: 1-(5'-Phosphoribosyl)-5-formamido-4-imidazolecarboxamide <=> IMP. IMP + H2O <=> 1-(5'-Phosphoribosyl)-5-formamido-4-imidazolecarboxamide (R01127, EC 3.5.4.10). Catalysed by phosphoribosylaminoimidazolecarboxamide formyltransferase / IMP cyclohydrolase: purH.

[Adenine ribonucleotide degradation, AMP => Urate (module M00958, complete in this genome)]
Step 1: AMP => IMP. Reaction R00181. No gene is listed for this step.
Step 2: IMP => Inosine. IMP + H2O <=> Inosine + Orthophosphate (R01126, EC 3.1.3.5). Catalysed by 5'/3'-nucleotidase: surE (K3721_10910); 5'-nucleotidase / UDP-sugar diphosphatase: K3721_06755.
Step 3: From the substrate of step 1: AMP => Adenosine. AMP + H2O <=> Adenosine + Orthophosphate (R00183, EC 3.1.3.5). Catalysed by 5'/3'-nucleotidase: surE; 5'-nucleotidase / UDP-sugar diphosphatase: K3721_06755.
Step 4: Adenosine => Inosine. Adenosine + H2O <=> Inosine + Ammonia (R01560, EC 3.5.4.4). Catalysed by purine-nucleoside/S-methyl-5'-thioadenosine phosphorylase / adenosine deaminase: pgeF (K3721_04760).
Step 5: Inosine <=> Hypoxanthine. Inosine + Orthophosphate <=> Hypoxanthine + alpha-D-Ribose 1-phosphate (R01863, EC 2.4.2.1). Catalysed by purine-nucleoside phosphorylase: deoD (K3721_03510); purine-nucleoside/S-methyl-5'-thioadenosine phosphorylase / adenosine deaminase: pgeF.
Step 6: Hypoxanthine => Xanthine. Hypoxanthine + NAD+ + H2O <=> Xanthine + NADH + H+ (R01768, EC 1.17.1.4). Catalysed by xanthine dehydrogenase small subunit: xdhA (K3721_21050), xdhA (K3721_04055); xanthine dehydrogenase large subunit: xdhB (K3721_21045), xdhB (K3721_04050).
Step 7: Xanthine => Urate. Xanthine + NAD+ + H2O <=> Urate + NADH + H+ (R02103, EC 1.17.1.4). Catalysed by xanthine dehydrogenase small subunit: xdhA; xanthine dehydrogenase large subunit: xdhB.

[Guanine ribonucleotide biosynthesis, IMP => GDP,GTP (module M00050, complete in this genome)]
Step 1: IMP => Xanthosine 5'-phosphate. IMP + NAD+ + H2O <=> Xanthosine 5'-phosphate + NADH + H+ (R01130, EC 1.1.1.205). Catalysed by IMP dehydrogenase: guaB (K3721_08845).
Step 2: Xanthosine 5'-phosphate => GMP. ATP + Xanthosine 5'-phosphate + Ammonia <=> AMP + Diphosphate + GMP (R01230, EC 6.3.5.2). Catalysed by GMP synthase (glutamine-hydrolysing): guaA (K3721_09170). Alternatively: ATP + Xanthosine 5'-phosphate + L-Glutamine + H2O <=> AMP + Diphosphate + GMP + L-Glutamate (R01231, EC 6.3.5.2). Catalysed by GMP synthase (glutamine-hydrolysing): guaA.
Step 3: GMP <=> GDP. ATP + GMP <=> ADP + GDP (R00332, EC 2.7.4.8). Catalysed by guanylate kinase: gmk (K3721_08615).
Step 4: GDP <=> GTP. ATP + GDP <=> ADP + GTP (R00330, EC 2.7.4.6). Catalysed by nucleoside-diphosphate kinase: ndk (K3721_09955).

[Adenine ribonucleotide biosynthesis, IMP => ADP,ATP (module M00049, complete in this genome)]
Step 1: IMP => N6-(1,2-Dicarboxyethyl)-AMP. GTP + IMP + L-Aspartate <=> GDP + Orthophosphate + N6-(1,2-Dicarboxyethyl)-AMP (R01135, EC 6.3.4.4). Catalysed by adenylosuccinate synthase: K3721_05265.
Step 2: N6-(1,2-Dicarboxyethyl)-AMP => AMP. N6-(1,2-Dicarboxyethyl)-AMP <=> Fumarate + AMP (R01083, EC 4.3.2.2). Catalysed by adenylosuccinate lyase: purB.
Step 3: AMP <=> ADP. ATP + AMP <=> 2 ADP (R00127, EC 2.7.4.3). Catalysed by adenylate kinase: K3721_01235, K3721_07210.
Step 4: ADP <=> ATP. ATP + NDP <=> ADP + Nucleoside triphosphate (R00331, EC 2.7.4.6). Catalysed by nucleoside-diphosphate kinase: ndk.

[Guanine ribonucleotide degradation, GMP => Urate (module M00959, complete in this genome)]
Step 1: GMP => Guanosine. GMP + H2O <=> Guanosine + Orthophosphate (R01227, EC 3.1.3.5). Catalysed by 5'/3'-nucleotidase: surE; 5'-nucleotidase / UDP-sugar diphosphatase: K3721_06755.
Step 2: Guanosine <=> Guanine. Guanosine + Orthophosphate <=> Guanine + alpha-D-Ribose 1-phosphate (R02147, EC 2.4.2.1). Catalysed by purine-nucleoside phosphorylase: deoD; purine-nucleoside/S-methyl-5'-thioadenosine phosphorylase / adenosine deaminase: pgeF.
Step 3: Guanine => Xanthine. Guanine + H2O <=> Xanthine + Ammonia (R01676, EC 3.5.4.3). Catalysed by guanine deaminase: guaD (K3721_21025), guaD (K3721_05795).
Step 4: Xanthine => Urate. Reaction R02103 (xdhA, xdhB), as in step 7 of module M00958.

[Deoxyribonucleotide biosynthesis, ADP/GDP/CDP/UDP => dATP/dGTP/dCTP/dUTP (module M00053, partly present)]
Step 1: ADP => dADP. dADP + Thioredoxin disulfide + H2O <=> Thioredoxin + ADP (R02017, EC 1.17.4.1). Catalysed by ribonucleoside-diphosphate reductase alpha chain: K3721_04100, K3721_08265.
Step 2: dADP <=> dATP. ATP + dADP <=> ADP + dATP (R01137, EC 2.7.4.6). Catalysed by nucleoside-diphosphate kinase: ndk.
Step 3: New starting compound: GDP => dGDP. dGDP + Thioredoxin disulfide + H2O <=> GDP + Thioredoxin (R02019, EC 1.17.4.1). Catalysed by ribonucleoside-diphosphate reductase alpha chain: K3721_04100, K3721_08265.
Step 4: dGDP <=> dGTP. ATP + dGDP <=> ADP + dGTP (R01857, EC 2.7.4.6). Catalysed by nucleoside-diphosphate kinase: ndk.
Step 5: New starting compound: CDP => dCDP. dCDP + Thioredoxin disulfide + H2O <=> Thioredoxin + CDP (R02024, EC 1.17.4.1). Catalysed by ribonucleoside-diphosphate reductase alpha chain: K3721_04100, K3721_08265.
Step 6: dCDP => dCTP. ATP + dCDP <=> ADP + dCTP (R02326, EC 2.7.4.6). Catalysed by nucleoside-diphosphate kinase: ndk.
Step 7: New starting compound: UDP => dUDP. dUDP + Thioredoxin disulfide + H2O <=> Thioredoxin + UDP (R02018, EC 1.17.4.1). Catalysed by ribonucleoside-diphosphate reductase alpha chain: K3721_04100, K3721_08265.
Step 8: dUDP => dUTP. ATP + dUDP <=> ADP + dUTP (R02331, EC 2.7.4.6). Catalysed by nucleoside-diphosphate kinase: ndk.

[Further reactions]
  5-Hydroxyisourate => 5-Hydroxy-2-oxo-4-ureido-2,5-dihydro-1H-imidazole-5-carboxylate. 5-Hydroxyisourate + H2O <=> 5-Hydroxy-2-oxo-4-ureido-2,5-dihydro-1H-imidazole-5-carboxylate (R06601, EC 3.5.2.17). Catalysed by 5-hydroxyisourate hydrolase: uraH (K3721_21075).
  (S)-Allantoin <=> Allantoate. (S)-Allantoin + H2O <=> Allantoate (R02425, EC 3.5.2.5). Catalysed by allantoinase: puuE (K3721_21080).
  D-Ribose 5-phosphate => 5-Phospho-alpha-D-ribose 1-diphosphate. ATP + D-Ribose 5-phosphate <=> AMP + 5-Phospho-alpha-D-ribose 1-diphosphate (R01049, EC 2.7.6.1). Catalysed by ribose-phosphate pyrophosphokinase: K3721_04560, K3721_14080.
  1-(5'-Phosphoribosyl)-5-amino-4-imidazolecarboxamide <=> 5-Amino-4-imidazolecarboxyamide. 1-(5'-Phosphoribosyl)-5-amino-4-imidazolecarboxamide + Diphosphate <=> 5-Amino-4-imidazolecarboxyamide + 5-Phospho-alpha-D-ribose 1-diphosphate (R04378, EC 2.4.2.7). Catalysed by adenine phosphoribosyltransferase: K3721_12855.
  AMP => Adenine. AMP + H2O <=> Adenine + D-Ribose 5-phosphate (R00182, EC 3.2.2.4). Catalysed by AMP nucleosidase: K3721_17915.
  Adenine => Hypoxanthine. Adenine + H2O <=> Hypoxanthine + Ammonia (R01244, EC 3.5.4.2). Catalysed by adenine deaminase: ade (K3721_17920).
  Hypoxanthine => IMP. IMP + Diphosphate <=> Hypoxanthine + 5-Phospho-alpha-D-ribose 1-diphosphate (R01132, EC 2.4.2.8). Catalysed by hypoxanthine phosphoribosyltransferase: hpt (K3721_09130).
  Adenine <=> Deoxyadenosine. Deoxyadenosine + Orthophosphate <=> Adenine + 2-Deoxy-D-ribose 1-phosphate (R02557, EC 2.4.2.1). Catalysed by purine-nucleoside phosphorylase: deoD.
  dAMP <=> dADP. ATP + dAMP <=> ADP + dADP (R01547, EC 2.7.4.3). Catalysed by adenylate kinase: K3721_01235, K3721_07210.
  dAMP <=> Deoxyadenosine. dAMP + H2O <=> Deoxyadenosine + Orthophosphate (R02088, EC 3.1.3.5, 3.1.3.89). Catalysed by 5'/3'-nucleotidase: surE; 5'-nucleotidase: K3721_17765; 5'-nucleotidase / UDP-sugar diphosphatase: K3721_06755.
  Deoxyinosine <=> Hypoxanthine. Deoxyinosine + Orthophosphate <=> Hypoxanthine + 2-Deoxy-D-ribose 1-phosphate (R02748, EC 2.4.2.1). Catalysed by purine-nucleoside phosphorylase: deoD.
  AMP <=> Adenine. AMP + Diphosphate <=> Adenine + 5-Phospho-alpha-D-ribose 1-diphosphate (R00190, EC 2.4.2.7). Catalysed by adenine phosphoribosyltransferase: K3721_12855.
  Adenosine <=> Adenine. Adenosine + Orthophosphate <=> Adenine + alpha-D-Ribose 1-phosphate (R01561, EC 2.4.2.1). Catalysed by purine-nucleoside phosphorylase: deoD; purine-nucleoside/S-methyl-5'-thioadenosine phosphorylase / adenosine deaminase: pgeF.
  Xanthine => Xanthosine 5'-phosphate. Xanthosine 5'-phosphate + Diphosphate <=> Xanthine + 5-Phospho-alpha-D-ribose 1-diphosphate (R02142, EC 2.4.2.22, 2.4.2.8). Catalysed by hypoxanthine phosphoribosyltransferase: hpt; xanthine phosphoribosyltransferase: gpt (K3721_08235).
  Xanthosine 5'-phosphate => Xanthosine. Xanthosine 5'-phosphate + H2O <=> Xanthosine + Orthophosphate (R02719, EC 3.1.3.5). Catalysed by 5'/3'-nucleotidase: surE; 5'-nucleotidase / UDP-sugar diphosphatase: K3721_06755.
  Xanthosine <=> Xanthine. Xanthosine + Orthophosphate <=> Xanthine + alpha-D-Ribose 1-phosphate (R02297, EC 2.4.2.1). Catalysed by purine-nucleoside phosphorylase: deoD.
  (S)-Allantoin <=> (R)(-)-Allantoin (R03925, EC 5.1.99.3). Catalysed by allantoin racemase: K3721_15765.
  (S)-Ureidoglycine => (S)-Ureidoglycolate. (S)-Ureidoglycine + H2O <=> (S)-Ureidoglycolate + Ammonia (R05554, EC 3.5.3.26). Catalysed by (S)-ureidoglycine aminohydrolase: K3721_21120.
  (S)-Ureidoglycolate <=> Urea + Glyoxylate. (S)-Ureidoglycolate <=> Glyoxylate + Urea (R00776, EC 4.3.2.3). Catalysed by ureidoglycolate lyase: K3721_21085.
  ATP => AMP. ATP + H2O <=> AMP + Diphosphate (R00087, EC 3.6.1.9). Catalysed by nucleoside triphosphate diphosphatase: mazG (K3721_10075).
  ATP => 3',5'-Cyclic AMP. ATP <=> 3',5'-Cyclic AMP + Diphosphate (R00089, EC 4.6.1.1). Catalysed by adenylate cyclase: K3721_15025, K3721_00155, K3721_00605, K3721_02455, K3721_04730, K3721_06330, K3721_09220, K3721_12235, K3721_17095, K3721_17125.
  Guanine => GMP. GMP + Diphosphate <=> Guanine + 5-Phospho-alpha-D-ribose 1-diphosphate (R01229, EC 2.4.2.22, 2.4.2.8). Catalysed by hypoxanthine phosphoribosyltransferase: hpt; xanthine phosphoribosyltransferase: gpt.
  dGTP => dGMP. dGTP + H2O <=> dGMP + Diphosphate (R01855, EC 3.6.1.-). Catalysed by XTP/dITP diphosphohydrolase: rdgB (K3721_17590).
  dGMP <=> Deoxyguanosine. dGMP + H2O <=> Deoxyguanosine + Orthophosphate (R01968, EC 3.1.3.5, 3.1.3.89). Catalysed by 5'/3'-nucleotidase: surE; 5'-nucleotidase: K3721_17765; 5'-nucleotidase / UDP-sugar diphosphatase: K3721_06755.
  dGMP <=> dGDP. ATP + dGMP <=> ADP + dGDP (R02090, EC 2.7.4.8). Catalysed by guanylate kinase: gmk.
  N6-Succino-2-amino-2'-deoxyadenylate => dZMP. N6-Succino-2-amino-2'-deoxyadenylate <=> dZMP + Fumarate (R12851, EC 4.3.2.2). Catalysed by adenylosuccinate lyase: purB.
  dZMP => dZDP. dZMP + ATP <=> dZDP + ADP (R12852, EC 2.7.4.8). Catalysed by guanylate kinase: gmk.
  dZDP => dZTP. dZDP + ATP <=> dZTP + ADP (R12853, EC 2.7.4.6). Catalysed by nucleoside-diphosphate kinase: ndk.
  Deoxyguanosine <=> Guanine. Deoxyguanosine + Orthophosphate <=> Guanine + 2-Deoxy-D-ribose 1-phosphate (R01969, EC 2.4.2.1). Catalysed by purine-nucleoside phosphorylase: deoD.
  dGTP => Deoxyguanosine. dGTP + H2O <=> Deoxyguanosine + Triphosphate (R01856, EC 3.1.5.1). Catalysed by dGTPase: dgt (K3721_00975), K3721_10280.
  GTP => GMP. GTP + H2O <=> GMP + Diphosphate (R00426, EC 3.6.1.9). Catalysed by nucleoside triphosphate diphosphatase: mazG.
  GTP => Guanosine 3'-diphosphate 5'-triphosphate. ATP + GTP <=> AMP + Guanosine 3'-diphosphate 5'-triphosphate (R00429, EC 2.7.6.5). Catalysed by GTP diphosphokinase / guanosine-3',5'-bis(diphosphate) 3'-diphosphatase: K3721_00895.
  Guanosine 3'-diphosphate 5'-triphosphate <=> Guanosine 3',5'-bis(diphosphate). Guanosine 3'-diphosphate 5'-triphosphate + H2O <=> Guanosine 3',5'-bis(diphosphate) + Orthophosphate (R03409, EC 3.6.1.11, 3.6.1.40). Catalysed by exopolyphosphatase / guanosine-5'-triphosphate,3'-diphosphate pyrophosphatase: K3721_06030, K3721_08375.
  Guanosine 3',5'-bis(diphosphate) <=> GDP. Guanosine 3',5'-bis(diphosphate) + H2O <=> GDP + Diphosphate (R00336, EC 3.1.7.2). Catalysed by GTP diphosphokinase / guanosine-3',5'-bis(diphosphate) 3'-diphosphatase: K3721_00895.
  GTP => 3',5'-Cyclic GMP. GTP <=> 3',5'-Cyclic GMP + Diphosphate (R00434, EC 4.6.1.1). Catalysed by adenylate cyclase: K3721_15025, K3721_00155, K3721_00605, K3721_02455, K3721_04730, K3721_06330, K3721_09220, K3721_12235, K3721_17095, K3721_17125.
  IDP <=> ITP. ATP + IDP <=> ADP + ITP (R00722, EC 2.7.4.6). Catalysed by nucleoside-diphosphate kinase: ndk.
  ITP => IMP. ITP + H2O <=> IMP + Diphosphate (R00720, EC 3.6.1.66). Catalysed by XTP/dITP diphosphohydrolase: rdgB; nucleoside triphosphate diphosphatase: mazG.
  ADP-ribose => D-Ribose 5-phosphate. ADP-ribose + H2O <=> AMP + D-Ribose 5-phosphate (R01054, EC 3.6.1.13, 3.6.1.-). Catalysed by ADP-ribose diphosphatase: K3721_09515.
  alpha-D-Ribose 1-phosphate <=> D-Ribose 5-phosphate (R01057, EC 5.4.2.2, 5.4.2.7). Catalysed by phosphopentomutase: K3721_06630; phosphomannomutase / phosphoglucomutase: K3721_04955.
  XTP => Xanthosine 5'-phosphate. XTP + H2O <=> Xanthosine 5'-phosphate + Diphosphate (R02720, EC 3.6.1.66). Catalysed by XTP/dITP diphosphohydrolase: rdgB.
  dIDP <=> dITP. ATP + dIDP <=> ADP + dITP (R03530, EC 2.7.4.6). Catalysed by nucleoside-diphosphate kinase: ndk.
  dITP => 2'-Deoxyinosine 5'-phosphate. dITP + H2O <=> 2'-Deoxyinosine 5'-phosphate + Diphosphate (R03531, EC 3.6.1.66). Catalysed by XTP/dITP diphosphohydrolase: rdgB.
  2',3'-Cyclic AMP => 3'-AMP. 2',3'-Cyclic AMP + H2O <=> 3'-AMP (R03537, EC 3.1.4.16). Catalysed by 2',3'-cyclic-nucleotide 2'-phosphodiesterase / 3'-nucleotidase: K3721_02770; 2',3'-cyclic-nucleotide 2'-phosphodiesterase: K3721_05810.
  3'-AMP => Adenosine. 3'-AMP + H2O <=> Adenosine + Orthophosphate (R01562, EC 3.1.3.6). Catalysed by 2',3'-cyclic-nucleotide 2'-phosphodiesterase / 3'-nucleotidase: K3721_02770; 5'/3'-nucleotidase: surE.
  2',3'-Cyclic GMP => Guanosine 3'-phosphate. 2',3'-Cyclic GMP + H2O <=> Guanosine 3'-phosphate (R05135, EC 3.1.4.16). Catalysed by 2',3'-cyclic-nucleotide 2'-phosphodiesterase / 3'-nucleotidase: K3721_02770; 2',3'-cyclic-nucleotide 2'-phosphodiesterase: K3721_05810.
  Guanosine 3'-phosphate => Guanosine. Guanosine 3'-phosphate + H2O <=> Guanosine + Orthophosphate (R02148, EC 3.1.3.6). Catalysed by 2',3'-cyclic-nucleotide 2'-phosphodiesterase / 3'-nucleotidase: K3721_02770; 5'/3'-nucleotidase: surE.
  Sulfate => Adenylyl sulfate. ATP + Sulfate <=> Diphosphate + Adenylyl sulfate (R00529, EC 2.7.7.4). Catalysed by sulfate adenylyltransferase: K3721_04725.

[Modules complete in this genome]
  De novo purine biosynthesis, PRPP + glutamine => IMP (M00048)
  Adenine ribonucleotide biosynthesis, IMP => ADP,ATP (M00049)
  Guanine ribonucleotide biosynthesis, IMP => GDP,GTP (M00050)
  PRPP biosynthesis, ribose-5P => PRPP (M00005)
  Guanine ribonucleotide degradation, GMP => Urate (M00959)
  Adenine ribonucleotide degradation, AMP => Urate (M00958)
